Glycosylphosphatidylinositol-anchor biosynthesis in Nonomuraea polychroma

Class: Glycolipid biosynthesis. Proteins placed by automatic annotation (unreviewed entries).

Other members. Genes: EDD27_8839 (A0A438MJB1)
